Pathway: Cyanoamino acid metabolism - Beta proteobacterium CB
KEGG pathway bprc00460
Organism: Beta proteobacterium CB (Prokaryotes > Bacteria > Betaproteobacteria > unclassified Betaproteobacteria)
Projected from a reference pathway through KEGG orthologs, so not all of it need apply to this organism.
Only part of this genome's gene assignments is listed here.
Class: Metabolism > Metabolism of other amino acids

[Reactions]
* L-Asparagine => L-Aspartate. L-Asparagine + H2O <=> L-Aspartate + Ammonia (R00485, EC 3.5.1.1). Catalysed by L-asparaginase: D521_1403.
* 3-Cyano-L-alanine => gamma-Glutamyl-beta-cyanoalanine. 3-Cyano-L-alanine + L-Glutamate <=> gamma-Glutamyl-beta-cyanoalanine + H2O (R03970, EC 2.3.2.2). Catalysed by gamma-glutamyltranspeptidase / glutathione hydrolase: D521_0668.
* 3-Aminopropiononitrile => gamma-Glutamyl-beta-aminopropiononitrile. 3-Aminopropiononitrile + L-Glutamate <=> gamma-Glutamyl-beta-aminopropiononitrile + H2O (R03971, EC 2.3.2.2). Catalysed by gamma-glutamyltranspeptidase / glutathione hydrolase: D521_0668.
* Glycine <=> L-Serine. 5,10-Methylenetetrahydrofolate + Glycine + H2O <=> Tetrahydrofolate + L-Serine (R00945, EC 2.1.2.1). Catalysed by glycine hydroxymethyltransferase: glyA (D521_0281).
